Chorismate biosynthesis in Halorubrum lipolyticum DSM 21995

Class: Metabolic intermediate biosynthesis. Proteins placed by automatic annotation (unreviewed entries).

Sub-pathway: chorismate from D-erythrose 4-phosphate and phosphoenolpyruvate
Step 3 of 7: 3-dehydroquinate dehydratase (EC 4.2.1.10). Genes: aroD (C469_05797, M0NVF5)
  3-dehydroquinate = 3-dehydroshikimate + H2O [RHEA:21096]
Step 4 of 7: shikimate dehydrogenase (NADP(+)) (EC 1.1.1.25). Genes: aroE (C469_06504, M0NX22)
  shikimate + NADP(+) = 3-dehydroshikimate + NADPH + H(+) [RHEA:17737]
Step 5 of 7: shikimate kinase (EC 2.7.1.71). Genes: aroK (C469_10896, M0NMG7)
  shikimate + ATP = 3-phosphoshikimate + ADP + H(+) [RHEA:13121]
Step 6 of 7: 3-phosphoshikimate 1-carboxyvinyltransferase (EC 2.5.1.19). Genes: aroA (C469_05340, M0NX73)
  3-phosphoshikimate + phosphoenolpyruvate = 5-O-(1-carboxyvinyl)-3-phosphoshikimate + phosphate [RHEA:21256]
Step 7 of 7: chorismate synthase (EC 4.2.3.5). Genes: aroC (C469_03370, M0NZR4)
  5-O-(1-carboxyvinyl)-3-phosphoshikimate = chorismate + phosphate [RHEA:21020]
